Fatty acid synthesis in Enterococcus faecalis ERR2221313
Subsystem of AGORA2 Enterococcus faecalis ERR2221313, a genome-scale metabolic model of Enterococcus faecalis ERR2221313, version 2.01. It holds 109 reactions and 6 genes.

- 2-methylpropionyl-ACP,isobutyryl-ACP + H+ + Malonyl-[acyl-carrier protein] => 4-methyl-3-oxo-pentanoyl-ACP + acyl carrier protein + CO2 in the cytosol. 2-methylpropionyl-ACPmalonyl-[acyl-carrier-protein] C-acyltransferase (decarboxylating) (EC 2.3.1.41), encoded by ERR2221313.contigs.RAST.CDS.240 and (ERR2221313.contigs.RAST.CDS.879 or ERR2221313.contigs.RAST.CDS.245).
- 4-methyl-3-oxo-pentanoyl-ACP + H+ + NADPH <=> 4-methyl-3-hydroxy-pentanoyl-ACP + NADP+ in the cytosol. 4-methyl-3-oxo-pentanoyl-ACPNADP+ oxidoreductase (EC 1.1.1.100), encoded by ERR2221313.contigs.RAST.CDS.244.
- 3-methylbutanoyl-ACP,isovaleryl-ACP + H+ + Malonyl-[acyl-carrier protein] => 5-methyl-3-oxo-hexanoyl-ACP + acyl carrier protein + CO2 in the cytosol. 3-methylbutanoyl-ACPmalonyl-[acyl-carrier-protein] C-acyltransferase (decarboxylating) (EC 2.3.1.41), encoded by ERR2221313.contigs.RAST.CDS.240 and (ERR2221313.contigs.RAST.CDS.879 or ERR2221313.contigs.RAST.CDS.245).
- 5-methyl-3-oxo-hexanoyl-ACP + H+ + NADPH <=> 5-methyl-3-hydroxy-hexanoyl-ACP + NADP+ in the cytosol. 5-methyl-3-oxo-hexanoyl-ACPNADP+ oxidoreductase (EC 1.1.1.100), encoded by ERR2221313.contigs.RAST.CDS.244.
- 5-methyl-3-hydroxy-hexanoyl-ACP => 5-methyl-trans-hex-2-enoyl-ACP + H2O in the cytosol. 5-methyl-3-hydroxy-hexanoyl-ACP hydro-lyase (EC 4.2.1.59), no gene assigned.
- 5-methyl-trans-hex-2-enoyl-ACP + H+ + NADH => 5-methyl-hexanoyl-ACP + NAD+ in the cytosol. 5-methyl-trans-hex-2-enoyl-ACPNAD+ oxidoreductase (A-specific) (EC 1.3.1.9), encoded by ERR2221313.contigs.RAST.CDS.878.
- 5-methyl-hexanoyl-ACP + H+ + Malonyl-[acyl-carrier protein] => 7-methyl-3-oxo-octanoyl-ACP + acyl carrier protein + CO2 in the cytosol. 5-methyl-hexanoyl-ACPmalonyl-[acyl-carrier-protein] C-acyltransferase (decarboxylating) (EC 2.3.1.41), encoded by ERR2221313.contigs.RAST.CDS.240 and (ERR2221313.contigs.RAST.CDS.245 or ERR2221313.contigs.RAST.CDS.879).
- 7-methyl-3-oxo-octanoyl-ACP + H+ + NADPH <=> 7-methyl-3-hydroxy-octanoyl-ACP + NADP+ in the cytosol. 7-methyl-3-oxo-octanoyl-ACPNADP+ oxidoreductase (EC 1.1.1.100), encoded by ERR2221313.contigs.RAST.CDS.244.
- 7-methyl-3-hydroxy-octanoyl-ACP => 7-methyl-trans-oct-2-enoyl-ACP + H2O in the cytosol. 7-methyl-3-hydroxy-octanoyl-ACP hydro-lyase (EC 4.2.1.59), no gene assigned.
- 7-methyl-trans-oct-2-enoyl-ACP + H+ + NADH => 7-methyl-octanoyl-ACP + NAD+ in the cytosol. 7-methyl-trans-oct-2-enoyl-ACPNAD+ oxidoreductase (A-specific) (EC 1.3.1.9), encoded by ERR2221313.contigs.RAST.CDS.878.
- 7-methyl-octanoyl-ACP + H+ + Malonyl-[acyl-carrier protein] => 9-methyl-3-oxo-decanoyl-ACP + acyl carrier protein + CO2 in the cytosol. 7-methyl-octanoyl-ACPmalonyl-[acyl-carrier-protein] C-acyltransferase (decarboxylating) (EC 2.3.1.41), encoded by (ERR2221313.contigs.RAST.CDS.879 or ERR2221313.contigs.RAST.CDS.245) and ERR2221313.contigs.RAST.CDS.240.
- 9-methyl-3-oxo-decanoyl-ACP + H+ + NADPH <=> 9-methyl-3-hydroxy-decanoyl-ACP + NADP+ in the cytosol. 9-methyl-3-oxo-decanoyl-ACPNADP+ oxidoreductase (EC 1.1.1.100), encoded by ERR2221313.contigs.RAST.CDS.244.
- 9-methyl-3-hydroxy-decanoyl-ACP => 9-methyl-trans-dec-2-enoyl-ACP + H2O in the cytosol. 9-methyl-3-hydroxy-decanoyl-ACP hydro-lyase (EC 4.2.1.59), no gene assigned.
- 9-methyl-trans-dec-2-enoyl-ACP + H+ + NADH => 9-methyl-decanoyl-ACP + NAD+ in the cytosol. 9-methyl-trans-dec-2-enoyl-ACPNAD+ oxidoreductase (A-specific) (EC 1.3.1.9), encoded by ERR2221313.contigs.RAST.CDS.878.
- 9-methyl-decanoyl-ACP + H+ + Malonyl-[acyl-carrier protein] => 11-methyl-3-oxo-dodecanoyl-ACP + acyl carrier protein + CO2 in the cytosol. 9-methyl-decanoyl-ACPmalonyl-[acyl-carrier-protein] C-acyltransferase (decarboxylating) (EC 2.3.1.41), encoded by (ERR2221313.contigs.RAST.CDS.879 or ERR2221313.contigs.RAST.CDS.245) and ERR2221313.contigs.RAST.CDS.240.
- 11-methyl-3-oxo-dodecanoyl-ACP + H+ + NADPH <=> 11-methyl-3-hydroxy-dodecanoyl-ACP + NADP+ in the cytosol. 11-methyl-3-oxo-dodecanoyl-ACPNADP+ oxidoreductase (EC 1.1.1.100), encoded by ERR2221313.contigs.RAST.CDS.244.
- 11-methyl-3-hydroxy-dodecanoyl-ACP => 11-methyl-trans-dodec-2-enoyl-ACP + H2O in the cytosol. 11-methyl-3-hydroxy-dodecanoyl-ACP hydro-lyase (EC 4.2.1.59), no gene assigned.
- 11-methyl-trans-dodec-2-enoyl-ACP + H+ + NADH => 11-methyl-dodecanoyl-ACP + NAD+ in the cytosol. 11-methyl-trans-dodec-2-enoyl-ACPNAD+ oxidoreductase (A-specific) (EC 1.3.1.9), encoded by ERR2221313.contigs.RAST.CDS.878.
- 11-methyl-dodecanoyl-ACP + H+ + Malonyl-[acyl-carrier protein] => 13-methyl-3-oxo-tetra-decanoyl-ACP + acyl carrier protein + CO2 in the cytosol. 11-methyl-dodecanoyl-ACPmalonyl-[acyl-carrier-protein] C-acyltransferase (decarboxylating) (EC 2.3.1.41), encoded by (ERR2221313.contigs.RAST.CDS.245 or ERR2221313.contigs.RAST.CDS.879) and ERR2221313.contigs.RAST.CDS.240.
- 13-methyl-3-oxo-tetra-decanoyl-ACP + H+ + NADPH <=> 13-methyl-3-hydroxy-tetra-decanoyl-ACP + NADP+ in the cytosol. 13-methyl-3-oxo-tetra-decanoyl-ACPNADP+ oxidoreductase (EC 1.1.1.100), encoded by ERR2221313.contigs.RAST.CDS.244.
- 13-methyl-3-hydroxy-tetra-decanoyl-ACP => 13-methyl-trans-tetra-dec-2-enoyl-ACP + H2O in the cytosol. 13-methyl-3-hydroxy-tetra-decanoyl-ACP hydro-lyase (EC 4.2.1.59), no gene assigned.
- 13-methyl-trans-tetra-dec-2-enoyl-ACP + H+ + NADH => 13-methyl-tetra-decanoyl-ACP + NAD+ in the cytosol. 13-methyl-trans-tetra-dec-2-enoyl-ACPNAD+ oxidoreductase (A-specific) (EC 1.3.1.9), encoded by ERR2221313.contigs.RAST.CDS.878.
- 13-methyl-tetra-decanoyl-ACP + H+ + Malonyl-[acyl-carrier protein] => 15-methyl-3-oxo-hexa-decanoyl-ACP + acyl carrier protein + CO2 in the cytosol. 13-methyl-tetra-decanoyl-ACPmalonyl-[acyl-carrier-protein] C-acyltransferase (decarboxylating) (EC 2.3.1.41), encoded by (ERR2221313.contigs.RAST.CDS.245 or ERR2221313.contigs.RAST.CDS.879) and ERR2221313.contigs.RAST.CDS.240.
- 15-methyl-3-oxo-hexa-decanoyl-ACP + H+ + NADPH <=> 15-methyl-3-hydroxy-hexa-decanoyl-ACP + NADP+ in the cytosol. 15-methyl-3-oxo-hexa-decanoyl-ACPNADP+ oxidoreductase (EC 1.1.1.100), encoded by ERR2221313.contigs.RAST.CDS.244.
- 15-methyl-3-hydroxy-hexa-decanoyl-ACP => 15-methyl-trans-hexa-dec-2-enoyl-ACP + H2O in the cytosol. 15-methyl-3-hydroxy-hexa-decanoyl-ACP hydro-lyase (EC 4.2.1.59), no gene assigned.
- 15-methyl-trans-hexa-dec-2-enoyl-ACP + H+ + NADH => 15-methyl-hexa-decanoyl-ACP + NAD+ in the cytosol. 15-methyl-trans-hexa-dec-2-enoyl-ACPNAD+ oxidoreductase (A-specific) (EC 1.3.1.9), encoded by ERR2221313.contigs.RAST.CDS.878.
- 2-methylbutanoyl-ACP,2-methylbutyryl-ACP + H+ + Malonyl-[acyl-carrier protein] => 4-methyl-3-oxo-hexanoyl-ACP + acyl carrier protein + CO2 in the cytosol. 4-methyl-3-oxo-hexanoyl-ACPmalonyl-[acyl-carrier-protein] C-acyltransferase (decarboxylating) (EC 2.3.1.41), encoded by (ERR2221313.contigs.RAST.CDS.245 or ERR2221313.contigs.RAST.CDS.879) and ERR2221313.contigs.RAST.CDS.240.
- 4-methyl-3-oxo-hexanoyl-ACP + H+ + NADPH <=> 4-methyl-3-hydroxy-hexanoyl-ACP + NADP+ in the cytosol. 4-methyl-3-oxo-hexanoyl-ACPNADP+ oxidoreductase (EC 1.1.1.100), encoded by ERR2221313.contigs.RAST.CDS.244.
- 4-methyl-3-hydroxy-hexanoyl-ACP => 4-methyl-trans-hex-2-enoyl-ACP + H2O in the cytosol. 4-methyl-3-hydroxy-hexanoyl-ACP hydro-lyase (EC 4.2.1.59), no gene assigned.
- 4-methyl-trans-hex-2-enoyl-ACP + H+ + NADH => 4-methyl-hexanoyl-ACP + NAD+ in the cytosol. 4-methyl-trans-hex-2-enoyl-ACPNAD+ oxidoreductase (A-specific) (EC 1.3.1.9), encoded by ERR2221313.contigs.RAST.CDS.878.
- 4-methyl-hexanoyl-ACP + H+ + Malonyl-[acyl-carrier protein] => 6-methyl-3-oxo-octanoyl-ACP + acyl carrier protein + CO2 in the cytosol. 4-methyl-hexanoyl-ACPmalonyl-[acyl-carrier-protein] C-acyltransferase (decarboxylating) (EC 2.3.1.41), encoded by ERR2221313.contigs.RAST.CDS.240 and (ERR2221313.contigs.RAST.CDS.245 or ERR2221313.contigs.RAST.CDS.879).
- 6-methyl-3-oxo-octanoyl-ACP + H+ + NADPH <=> 6-methyl-3-hydroxy-octanoyl-ACP + NADP+ in the cytosol. 6-methyl-3-oxo-octanoyl-ACPNADP+ oxidoreductase (EC 1.1.1.100), encoded by ERR2221313.contigs.RAST.CDS.244.
- 6-methyl-3-hydroxy-octanoyl-ACP => 6-methyl-trans-oct-2-enoyl-ACP + H2O in the cytosol. 6-methyl-3-hydroxy-octanoyl-ACP hydro-lyase (EC 4.2.1.59), no gene assigned.
- 6-methyl-trans-oct-2-enoyl-ACP + H+ + NADH => 6-methyl-octanoyl-ACP + NAD+ in the cytosol. 6-methyl-trans-oct-2-enoyl-ACPNAD+ oxidoreductase (A-specific) (EC 1.3.1.9), encoded by ERR2221313.contigs.RAST.CDS.878.
- 6-methyl-octanoyl-ACP + H+ + Malonyl-[acyl-carrier protein] => 8-methyl-3-oxo-decanoyl-ACP + acyl carrier protein + CO2 in the cytosol. 6-methyl-octanoyl-ACPmalonyl-[acyl-carrier-protein] C-acyltransferase (decarboxylating) (EC 2.3.1.41), encoded by ERR2221313.contigs.RAST.CDS.240 and (ERR2221313.contigs.RAST.CDS.879 or ERR2221313.contigs.RAST.CDS.245).
- 8-methyl-3-oxo-decanoyl-ACP + H+ + NADPH <=> 8-methyl-3-hydroxy-decanoyl-ACP + NADP+ in the cytosol. 8-methyl-3-oxo-decanoyl-ACPNADP+ oxidoreductase (EC 1.1.1.100), encoded by ERR2221313.contigs.RAST.CDS.244.
- 8-methyl-3-hydroxy-decanoyl-ACP => 8-methyl-trans-dec-2-enoyl-ACP + H2O in the cytosol. 8-methyl-3-hydroxy-decanoyl-ACP hydro-lyase (EC 4.2.1.59), no gene assigned.
- 8-methyl-trans-dec-2-enoyl-ACP + H+ + NADH => 8-methyl-decanoyl-ACP + NAD+ in the cytosol. 8-methyl-trans-dec-2-enoyl-ACPNAD+ oxidoreductase (A-specific) (EC 1.3.1.9), encoded by ERR2221313.contigs.RAST.CDS.878.
- 8-methyl-decanoyl-ACP + H+ + Malonyl-[acyl-carrier protein] => 10-methyl-3-oxo-dodecanoyl-ACP + acyl carrier protein + CO2 in the cytosol. 8-methyl-decanoyl-ACPmalonyl-[acyl-carrier-protein] C-acyltransferase (decarboxylating) (EC 2.3.1.41), encoded by ERR2221313.contigs.RAST.CDS.240 and (ERR2221313.contigs.RAST.CDS.245 or ERR2221313.contigs.RAST.CDS.879).
- 10-methyl-3-oxo-dodecanoyl-ACP + H+ + NADPH <=> 10-methyl-3-hydroxy-dodecanoyl-ACP + NADP+ in the cytosol. 10-methyl-3-oxo-dodecanoyl-ACPNADP+ oxidoreductase (EC 1.1.1.100), encoded by ERR2221313.contigs.RAST.CDS.244.
- 10-methyl-3-hydroxy-dodecanoyl-ACP => 10-methyl-trans-dodec-2-enoyl-ACP + H2O in the cytosol. 10-methyl-3-hydroxy-dodecanoyl-ACP hydro-lyase (EC 4.2.1.59), no gene assigned.
- 10-methyl-trans-dodec-2-enoyl-ACP + H+ + NADH => 10-methyl-dodecanoyl-ACP + NAD+ in the cytosol. 10-methyl-trans-dodec-2-enoyl-ACPNAD+ oxidoreductase (A-specific) (EC 1.3.1.9), encoded by ERR2221313.contigs.RAST.CDS.878.
- 10-methyl-dodecanoyl-ACP + H+ + Malonyl-[acyl-carrier protein] => 12-methyl-3-oxo-tetra-decanoyl-ACP + acyl carrier protein + CO2 in the cytosol. 10-methyl-dodecanoyl-ACPmalonyl-[acyl-carrier-protein] C-acyltransferase (decarboxylating) (EC 2.3.1.41), encoded by ERR2221313.contigs.RAST.CDS.240 and (ERR2221313.contigs.RAST.CDS.879 or ERR2221313.contigs.RAST.CDS.245).
- 12-methyl-3-oxo-tetra-decanoyl-ACP + H+ + NADPH <=> 12-methyl-3-hydroxy-tetra-decanoyl-ACP + NADP+ in the cytosol. 12-methyl-3-oxo-tetra-decanoyl-ACPNADP+ oxidoreductase (EC 1.1.1.100), encoded by ERR2221313.contigs.RAST.CDS.244.
- 12-methyl-3-hydroxy-tetra-decanoyl-ACP => 12-methyl-trans-tetra-dec-2-enoyl-ACP + H2O in the cytosol. 12-methyl-3-hydroxy-tetra-decanoyl-ACP hydro-lyase (EC 4.2.1.59), no gene assigned.
- 12-methyl-trans-tetra-dec-2-enoyl-ACP + H+ + NADH => 12-methyl-tetra-decanoyl-ACP + NAD+ in the cytosol. 12-methyl-trans-tetra-dec-2-enoyl-ACPNAD+ oxidoreductase (A-specific) (EC 1.3.1.9), encoded by ERR2221313.contigs.RAST.CDS.878.
- 12-methyl-tetra-decanoyl-ACP + H+ + Malonyl-[acyl-carrier protein] => 14-methyl-3-oxo-hexa-decanoyl-ACP + acyl carrier protein + CO2 in the cytosol. 12-methyl-tetra-decanoyl-ACPmalonyl-[acyl-carrier-protein] C-acyltransferase (decarboxylating) (EC 2.3.1.41), encoded by ERR2221313.contigs.RAST.CDS.240 and (ERR2221313.contigs.RAST.CDS.245 or ERR2221313.contigs.RAST.CDS.879).
- 14-methyl-3-oxo-hexa-decanoyl-ACP + H+ + NADPH <=> 14-methyl-3-hydroxy-hexa-decanoyl-ACP + NADP+ in the cytosol. 14-methyl-3-oxo-hexa-decanoyl-ACPNADP+ oxidoreductase (EC 1.1.1.100), encoded by ERR2221313.contigs.RAST.CDS.244.
- 14-methyl-3-hydroxy-hexa-decanoyl-ACP => 14-methyl-trans-hexa-dec-2-enoyl-ACP + H2O in the cytosol. 14-methyl-3-hydroxy-hexa-decanoyl-ACP hydro-lyase (EC 4.2.1.59), no gene assigned.
- 14-methyl-trans-hexa-dec-2-enoyl-ACP + H+ + NADH => 14-methyl-hexa-decanoyl-ACP + NAD+ in the cytosol. 14-methyl-trans-hexa-dec-2-enoyl-ACPNAD+ oxidoreductase (A-specific) (EC 1.3.1.9), encoded by ERR2221313.contigs.RAST.CDS.878.
- 10-methyl-trans-undec-2-enoyl-ACP + H+ + NADH => 10-methyl-undecanoyl-ACP + NAD+ in the cytosol. 10-methyl-trans-undec-2-enoyl-ACPNAD+ oxidoreductase (A-specific) (EC 1.3.1.9), encoded by ERR2221313.contigs.RAST.CDS.878.
- 10-methyl-undecanoyl-ACP + H+ + Malonyl-[acyl-carrier protein] => 12-methyl-3-oxo-tridecanoyl-ACP + acyl carrier protein + CO2 in the cytosol. 10-methyl-undecanoyl-ACPmalonyl-[acyl-carrier-protein] C-acyltransferase (decarboxylating) (EC 2.3.1.41), encoded by ERR2221313.contigs.RAST.CDS.240 and (ERR2221313.contigs.RAST.CDS.245 or ERR2221313.contigs.RAST.CDS.879).
- 12-methyl-3-oxo-tridecanoyl-ACP + H+ + NADPH <=> 12-methyl-3-hydroxy-tridecanoyl-ACP + NADP+ in the cytosol. 12-methyl-3-oxo-tridecanoyl-ACPNADP+ oxidoreductase (EC 1.1.1.100), encoded by ERR2221313.contigs.RAST.CDS.244.
- 12-methyl-trans-tridec-2-enoyl-ACP + H+ + NADH => 12-methyl-tridecanoyl-ACP + NAD+ in the cytosol. 12-methyl-trans-tridec-2-enoyl-ACPNAD+ oxidoreductase (A-specific) (EC 1.3.1.9), encoded by ERR2221313.contigs.RAST.CDS.878.
- 12-methyl-tridecanoyl-ACP + H+ + Malonyl-[acyl-carrier protein] => 14-methyl-3-oxo-pentadecanoyl-ACP + acyl carrier protein + CO2 in the cytosol. 12-methyl-tridecanoyl-ACPmalonyl-[acyl-carrier-protein] C-acyltransferase (decarboxylating) (EC 2.3.1.41), encoded by ERR2221313.contigs.RAST.CDS.240 and (ERR2221313.contigs.RAST.CDS.245 or ERR2221313.contigs.RAST.CDS.879).
- 14-methyl-3-oxo-pentadecanoyl-ACP + H+ + NADPH <=> 14-methyl-3-hydroxy-pentadecanoyl-ACP + NADP+ in the cytosol. 14-methyl-3-oxo-pentadecanoyl-ACPNADP+ oxidoreductase (EC 1.1.1.100), encoded by ERR2221313.contigs.RAST.CDS.244.
- 14-methyl-trans-pentadec-2-enoyl-ACP + H+ + NADH => 14-methyl-pentadecanoyl-ACP + NAD+ in the cytosol. 14-methyl-trans-pentadec-2-enoyl-ACPNAD+ oxidoreductase (A-specific) (EC 1.3.1.9), encoded by ERR2221313.contigs.RAST.CDS.878.
- 4-methyl-trans-pent-2-enoyl-ACP + H+ + NADH => 4-methyl-pentanoyl-ACP + NAD+ in the cytosol. 4-methyl-trans-pent-2-enoyl-ACPNAD+ oxidoreductase (A-specific) (EC 1.3.1.9), encoded by ERR2221313.contigs.RAST.CDS.878.
- 4-methyl-pentanoyl-ACP + H+ + Malonyl-[acyl-carrier protein] => 6-methyl-3-oxo-heptanoyl-ACP + acyl carrier protein + CO2 in the cytosol. 4-methyl-pentanoyl-ACPmalonyl-[acyl-carrier-protein] C-acyltransferase (decarboxylating) (EC 2.3.1.41), encoded by (ERR2221313.contigs.RAST.CDS.245 or ERR2221313.contigs.RAST.CDS.879) and ERR2221313.contigs.RAST.CDS.240.
- 6-methyl-3-oxo-heptanoyl-ACP + H+ + NADPH <=> 6-methyl-3-hydroxy-heptanoyl-ACP + NADP+ in the cytosol. 6-methyl-3-oxo-heptanoyl-ACPNADP+ oxidoreductase (EC 1.1.1.100), encoded by ERR2221313.contigs.RAST.CDS.244.
- 6-methyl-trans-hept-2-enoyl-ACP + H+ + NADH => 6-methyl-heptanoyl-ACP + NAD+ in the cytosol. 6-methyl-trans-hept-2-enoyl-ACPNAD+ oxidoreductase (A-specific) (EC 1.3.1.9), encoded by ERR2221313.contigs.RAST.CDS.878.
- 6-methyl-heptanoyl-ACP + H+ + Malonyl-[acyl-carrier protein] => 8-methyl-3-oxo-nonanoyl-ACP + acyl carrier protein + CO2 in the cytosol. 6-methyl-heptanoyl-ACPmalonyl-[acyl-carrier-protein] C-acyltransferase (decarboxylating) (EC 2.3.1.41), encoded by ERR2221313.contigs.RAST.CDS.240 and (ERR2221313.contigs.RAST.CDS.879 or ERR2221313.contigs.RAST.CDS.245).
- 8-methyl-3-oxo-nonanoyl-ACP + H+ + NADPH <=> 8-methyl-3-hydroxy-nonanoyl-ACP + NADP+ in the cytosol. 8-methyl-3-oxo-nonanoyl-ACPNADP+ oxidoreductase (EC 1.1.1.100), encoded by ERR2221313.contigs.RAST.CDS.244.
- 8-methyl-trans-non-2-enoyl-ACP + H+ + NADH => 8-methyl-nonanoyl-ACP + NAD+ in the cytosol. 8-methyl-trans-non-2-enoyl-ACPNAD+ oxidoreductase (A-specific) (EC 1.3.1.9), encoded by ERR2221313.contigs.RAST.CDS.878.
- 8-methyl-nonanoyl-ACP + H+ + Malonyl-[acyl-carrier protein] => 10-methyl-3-oxo-undecanoyl-ACP + acyl carrier protein + CO2 in the cytosol. 8-methyl-nonanoyl-ACPmalonyl-[acyl-carrier-protein] C-acyltransferase (decarboxylating) (EC 2.3.1.41), encoded by ERR2221313.contigs.RAST.CDS.240 and (ERR2221313.contigs.RAST.CDS.879 or ERR2221313.contigs.RAST.CDS.245).
- 10-methyl-3-oxo-undecanoyl-ACP + H+ + NADPH <=> 10-methyl-3-hydroxy-undecanoyl-ACP + NADP+ in the cytosol. 10-methyl-3-oxo-undecanoyl-ACPNADP+ oxidoreductase (EC 1.1.1.100), encoded by ERR2221313.contigs.RAST.CDS.244.
- ATP + CoA + tetradecanoate (n-C14:0) => AMP + Diphosphate + Tetradecanoyl-CoA (n-C14:0CoA) in the cytosol. Fatty-Acid- Coenzyme A Ligase (Tetradecanoate) (EC 6.2.1.3), encoded by ERR2221313.contigs.RAST.CDS.991.
- ATP + CoA + Hexadecanoate (n-C16:0) => AMP + Palmitoyl-CoA (n-C16:0CoA) + Diphosphate in the cytosol. C160 Fatty Acid Activation (EC 6.2.1.3), encoded by ERR2221313.contigs.RAST.CDS.991.
- ATP + CoA + Hexadecenoate (n-C16:1) <=> AMP + Hexadecenoyl-CoA (n-C16:1CoA) + Diphosphate in the cytosol. Fatty-Acid- Coenzyme A Ligase (Hexadecenoate), encoded by ERR2221313.contigs.RAST.CDS.991.
- ATP + CoA + octadecanoate (n-C18:0) => AMP + Diphosphate + Stearoyl-CoA (n-C18:0CoA) in the cytosol. C180 Fatty Acid Activation (EC 6.2.1.3), encoded by ERR2221313.contigs.RAST.CDS.991.
- ATP + CoA + octadecenoate (n-C18:1) => AMP + Octadecenoyl-CoA (n-C18:1CoA) + Diphosphate in the cytosol. C181 Fatty Acid Activation (EC 6.2.1.3), encoded by ERR2221313.contigs.RAST.CDS.991.
- ATP + CoA + Fatty acid (Anteiso-C15:0) <=> fa4coa,Anteiso-C15:0 CoA Anteisopentadecanoyl-CoA + AMP + Diphosphate in the cytosol. fatty-acid--CoA ligase (ANTEISO15) (EC 6.2.1.3), encoded by ERR2221313.contigs.RAST.CDS.991.
- ATP + CoA + Fatty acid (Anteiso-C17:0) <=> fa12coa,Anteiso-C17:0 CoA Anteisoheptadecanoyl-CoA + AMP + Diphosphate in the cytosol. fatty-acid--CoA ligase (ANTEISO17) (EC 6.2.1.3), encoded by ERR2221313.contigs.RAST.CDS.991.
- ATP + CoA + Fatty acid (Iso-C14:0) <=> AMP + fa1coa,Iso-C14:0 CoA Isotetradecanoyl-CoA + Diphosphate in the cytosol. fatty-acid--CoA ligase (ISO14) (EC 6.2.1.3), encoded by ERR2221313.contigs.RAST.CDS.991.
- ATP + CoA + Fatty acid (Iso-C15:0) <=> AMP + fa3coa,Iso-C15:0 CoA Isopentadecanoyl-CoA + Diphosphate in the cytosol. fatty-acid--CoA ligase (ISO15) (EC 6.2.1.3), encoded by ERR2221313.contigs.RAST.CDS.991.
- ATP + CoA + Fatty acid (iso-C16:0) <=> AMP + fa6coa,Iso-C16:0 CoA Isohexadecanoyl-CoA + Diphosphate in the cytosol. fatty-acid--CoA ligase (ISO16) (EC 6.2.1.3), encoded by ERR2221313.contigs.RAST.CDS.991.
- ATP + CoA + Fatty acid (Iso-C17:0) <=> AMP + fa11coa, Iso-C17:0 CoA Isoheptadecanoyl-CoA + Diphosphate in the cytosol. fatty-acid--CoA ligase (ISO17) (EC 6.2.1.3), encoded by ERR2221313.contigs.RAST.CDS.991.
- Acetyl-ACP + H+ + Malonyl-[acyl-carrier protein] => acyl carrier protein + Acetoacetyl-ACP + CO2 in the cytosol. beta-ketoacyl-ACP synthase (EC 2.3.1.41), encoded by (ERR2221313.contigs.RAST.CDS.879 or ERR2221313.contigs.RAST.CDS.245) and ERR2221313.contigs.RAST.CDS.240.
- Acetoacetyl-ACP + H+ + NADPH <=> (3R)-3-Hydroxyacyl-[acyl-carrier protein] + NADP+ in the cytosol. 3-oxoacyl-[acyl-carrier-protein] reductase (n-C4:0) (EC 1.1.1.100), encoded by ERR2221313.contigs.RAST.CDS.244.
- (3R)-3-Hydroxyacyl-[acyl-carrier protein] => But-2-enoyl-[acyl-carrier protein] + H2O in the cytosol. 3-hydroxyacyl-[acyl-carrier-protein] dehydratase (n-C4:0) (EC 4.2.1.59), no gene assigned.
- But-2-enoyl-[acyl-carrier protein] + H+ + NADH => Butyryl-ACP (n-C4:0ACP) + NAD+ in the cytosol. enoyl-[acyl-carrier-protein] reductase (NADH) (n-C4:0) (EC 1.3.1.9), encoded by ERR2221313.contigs.RAST.CDS.878.
- Butyryl-ACP (n-C4:0ACP) + H+ + Malonyl-[acyl-carrier protein] => 3-Oxohexanoyl-[acyl-carrier protein] + acyl carrier protein + CO2 in the cytosol. 3-oxoacyl-[acyl-carrier-protein] synthase (n-C6:0) (EC 2.3.1.41), encoded by ERR2221313.contigs.RAST.CDS.240 and (ERR2221313.contigs.RAST.CDS.245 or ERR2221313.contigs.RAST.CDS.879).
- 3-Oxohexanoyl-[acyl-carrier protein] + H+ + NADPH <=> (R)-3-Hydroxyhexanoyl-[acyl-carrier protein] + NADP+ in the cytosol. 3-oxoacyl-[acyl-carrier-protein] reductase (n-C6:0) (EC 1.1.1.100), encoded by ERR2221313.contigs.RAST.CDS.244.
- (R)-3-Hydroxyhexanoyl-[acyl-carrier protein] => H2O + trans-Hex-2-enoyl-[acyl-carrier protein] in the cytosol. 3-hydroxyacyl-[acyl-carrier-protein] dehydratase (n-C6:0) (EC 4.2.1.59), no gene assigned.
- H+ + NADH + trans-Hex-2-enoyl-[acyl-carrier protein] => Hexanoyl-ACP (n-C6:0ACP) + NAD+ in the cytosol. enoyl-[acyl-carrier-protein] reductase (NADH) (n-C6:0) (EC 1.3.1.9), encoded by ERR2221313.contigs.RAST.CDS.878.
- H+ + Hexanoyl-ACP (n-C6:0ACP) + Malonyl-[acyl-carrier protein] => 3-Oxooctanoyl-[acyl-carrier protein] + acyl carrier protein + CO2 in the cytosol. 3-oxoacyl-[acyl-carrier-protein] synthase (n-C8:0) (EC 2.3.1.41), encoded by (ERR2221313.contigs.RAST.CDS.879 or ERR2221313.contigs.RAST.CDS.245) and ERR2221313.contigs.RAST.CDS.240.
- 3-Oxooctanoyl-[acyl-carrier protein] + H+ + NADPH <=> (R)-3-Hydroxyoctanoyl-[acyl-carrier protein] + NADP+ in the cytosol. 3-oxoacyl-[acyl-carrier-protein] reductase (n-C8:0) (EC 1.1.1.100), encoded by ERR2221313.contigs.RAST.CDS.244.
- (R)-3-Hydroxyoctanoyl-[acyl-carrier protein] => H2O + trans-Oct-2-enoyl-[acyl-carrier protein] in the cytosol. 3-hydroxyacyl-[acyl-carrier-protein] dehydratase (n-C8:0) (EC 4.2.1.59), no gene assigned.
- H+ + NADH + trans-Oct-2-enoyl-[acyl-carrier protein] => NAD+ + Octanoyl-ACP (n-C8:0ACP) in the cytosol. enoyl-[acyl-carrier-protein] reductase (NADH) (n-C8:0) (EC 1.3.1.9), encoded by ERR2221313.contigs.RAST.CDS.878.
- H+ + Malonyl-[acyl-carrier protein] + Octanoyl-ACP (n-C8:0ACP) => 3-Oxodecanoyl-[acyl-carrier protein] + acyl carrier protein + CO2 in the cytosol. 3-oxoacyl-[acyl-carrier-protein] synthase (n-C10:0) (EC 2.3.1.41), encoded by ERR2221313.contigs.RAST.CDS.240 and (ERR2221313.contigs.RAST.CDS.245 or ERR2221313.contigs.RAST.CDS.879).
- 3-Oxodecanoyl-[acyl-carrier protein] + H+ + NADPH <=> (R)-3-Hydroxydecanoyl-[acyl-carrier protein] + NADP+ in the cytosol. 3-oxoacyl-[acyl-carrier-protein] reductase (n-C10:0) (EC 1.1.1.100), encoded by ERR2221313.contigs.RAST.CDS.244.
- (R)-3-Hydroxydecanoyl-[acyl-carrier protein] => H2O + trans-Dec-2-enoyl-[acyl-carrier protein] in the cytosol. 3-hydroxyacyl-[acyl-carrier-protein] dehydratase (n-C10:0) (EC 4.2.1.59), no gene assigned.
- H+ + NADH + trans-Dec-2-enoyl-[acyl-carrier protein] => Decanoyl-ACP (n-C10:0ACP) + NAD+ in the cytosol. enoyl-[acyl-carrier-protein] reductase (NADH) (n-C10:0) (EC 1.3.1.9), encoded by ERR2221313.contigs.RAST.CDS.878.
- Decanoyl-ACP (n-C10:0ACP) + H+ + Malonyl-[acyl-carrier protein] => 3-Oxododecanoyl-[acyl-carrier protein] + acyl carrier protein + CO2 in the cytosol. 3-oxoacyl-[acyl-carrier-protein] synthase (n-C12:0) (EC 2.3.1.41), encoded by (ERR2221313.contigs.RAST.CDS.245 or ERR2221313.contigs.RAST.CDS.879) and ERR2221313.contigs.RAST.CDS.240.
- 3-Oxododecanoyl-[acyl-carrier protein] + H+ + NADPH <=> (R)-3-Hydroxydodecanoyl-[acyl-carrier protein] + NADP+ in the cytosol. 3-oxoacyl-[acyl-carrier-protein] reductase (n-C12:0) (EC 1.1.1.100), encoded by ERR2221313.contigs.RAST.CDS.244.
- (R)-3-Hydroxydodecanoyl-[acyl-carrier protein] => H2O + trans-Dodec-2-enoyl-[acyl-carrier protein] in the cytosol. 3-hydroxyacyl-[acyl-carrier-protein] dehydratase (n-C12:0) (EC 4.2.1.59), no gene assigned.
- H+ + NADH + trans-Dodec-2-enoyl-[acyl-carrier protein] => Dodecanoyl-ACP (n-C12:0ACP) + NAD+ in the cytosol. enoyl-[acyl-carrier-protein] reductase (NADH) (n-C12:0) (EC 1.3.1.9), encoded by ERR2221313.contigs.RAST.CDS.878.
- Dodecanoyl-ACP (n-C12:0ACP) + H+ + Malonyl-[acyl-carrier protein] => 3-Oxotetradecanoyl-[acyl-carrier protein] + acyl carrier protein + CO2 in the cytosol. 3-oxoacyl-[acyl-carrier-protein] synthase (n-C14:0) (EC 2.3.1.41), encoded by (ERR2221313.contigs.RAST.CDS.879 or ERR2221313.contigs.RAST.CDS.245) and ERR2221313.contigs.RAST.CDS.240.
- 3-Oxotetradecanoyl-[acyl-carrier protein] + H+ + NADPH <=> (R)-3-Hydroxytetradecanoyl-[acyl-carrier protein] + NADP+ in the cytosol. 3-oxoacyl-[acyl-carrier-protein] reductase (n-C14:0) (EC 1.1.1.100), encoded by ERR2221313.contigs.RAST.CDS.244.
- (R)-3-Hydroxytetradecanoyl-[acyl-carrier protein] => H2O + trans-Tetradec-2-enoyl-[acyl-carrier protein] in the cytosol. 3-hydroxyacyl-[acyl-carrier-protein] dehydratase (n-C14:0) (EC 4.2.1.59), no gene assigned.
- H+ + NADH + trans-Tetradec-2-enoyl-[acyl-carrier protein] => Myristoyl-ACP (n-C14:0ACP) + NAD+ in the cytosol. enoyl-[acyl-carrier-protein] reductase (NADH) (n-C14:0) (EC 1.3.1.9), encoded by ERR2221313.contigs.RAST.CDS.878.
- H+ + Malonyl-[acyl-carrier protein] + Myristoyl-ACP (n-C14:0ACP) => 3-Oxohexadecanoyl-[acyl-carrier protein] + acyl carrier protein + CO2 in the cytosol. 3-oxoacyl-[acyl-carrier-protein] synthase (n-C16:0) (EC 2.3.1.41), encoded by (ERR2221313.contigs.RAST.CDS.245 or ERR2221313.contigs.RAST.CDS.879) and ERR2221313.contigs.RAST.CDS.240.
- 3-Oxohexadecanoyl-[acyl-carrier protein] + H+ + NADPH <=> R-3-hydroxypalmitoyl-[acyl-carrier protein] + NADP+ in the cytosol. 3-oxoacyl-[acyl-carrier-protein] reductase (n-C16:0) (EC 1.1.1.100), encoded by ERR2221313.contigs.RAST.CDS.244.
- R-3-hydroxypalmitoyl-[acyl-carrier protein] => H2O + trans-Hexadec-2-enoyl-[acyl-carrier protein] in the cytosol. 3-hydroxyacyl-[acyl-carrier-protein] dehydratase (n-C16:0) (EC 4.2.1.59), no gene assigned.
- H+ + NADH + trans-Hexadec-2-enoyl-[acyl-carrier protein] => NAD+ + Palmitoyl-ACP (n-C16:0ACP) in the cytosol. enoyl-[acyl-carrier-protein] reductase (NADH) (n-C16:0) (EC 1.3.1.9), encoded by ERR2221313.contigs.RAST.CDS.878.
- H+ + Malonyl-[acyl-carrier protein] + Palmitoyl-ACP (n-C16:0ACP) => 3-Oxooctadecanoyl-[acyl-carrier protein] + acyl carrier protein + CO2 in the cytosol. 3-oxoacyl-[acyl-carrier-protein] synthase (n-C18:0) (EC 2.3.1.41), encoded by (ERR2221313.contigs.RAST.CDS.879 or ERR2221313.contigs.RAST.CDS.245) and ERR2221313.contigs.RAST.CDS.240.
- 3-Oxooctadecanoyl-[acyl-carrier protein] + H+ + NADPH <=> (R)-3-Hydroxyoctadecanoyl-[acyl-carrier protein] + NADP+ in the cytosol. 3-oxoacyl-[acyl-carrier-protein] reductase (n-C18:0) (EC 1.1.1.100), encoded by ERR2221313.contigs.RAST.CDS.244.
- (R)-3-Hydroxyoctadecanoyl-[acyl-carrier protein] => H2O + trans-octadec-2-enoyl-[acyl-carrier protein] in the cytosol. 3-hydroxyacyl-[acyl-carrier-protein] dehydratase (n-C18:0) (EC 4.2.1.59), no gene assigned.
- H+ + NADH + trans-octadec-2-enoyl-[acyl-carrier protein] => NAD+ + Octadecanoyl-ACP (n-C18:0ACP) in the cytosol. enoyl-[acyl-carrier-protein] reductase (NADH) (n-C18:0) (EC 1.3.1.9), encoded by ERR2221313.contigs.RAST.CDS.878.